Pathway: Nucleotide excision repair - Candidatus Pseudomonas adelgestsugas
KEGG pathway pade03420
Organism: Candidatus Pseudomonas adelgestsugas (Prokaryotes > Bacteria > other Gammaproteobacteria > Pseudomonas)
Genes are placed on KEGG's reference pathway by orthology. The organism may not use every step.
Class: Genetic Information Processing > Replication and repair

## Genes
  mfd (C3B55_00713): Transcription-repair-coupling factor [K03723; EC 5.6.2.4]
  uvrA (C3B55_00306): UvrABC system protein [K03701]
  uvrB (C3B55_00807): UvrABC system protein [K03702]
  uvrC (C3B55_00593): UvrABC system protein [K03703]
